Aminoacyl-tRNA biosynthesis - Commensalibacter melissae ESL0284
KEGG pathway comm00970
Organism: Commensalibacter melissae ESL0284 (Prokaryotes > Bacteria > Alphaproteobacteria > Commensalibacter)
Genes are placed on KEGG's reference pathway by orthology. The organism may not use every step.
Class: Genetic Information Processing > Translation

## Reactions
- L-Tyrosine => L-Tyrosyl-tRNA(Tyr). ATP + L-Tyrosine + tRNA(Tyr) <=> AMP + Diphosphate + L-Tyrosyl-tRNA(Tyr) (R02918, EC 6.1.1.1). Catalysed by tyrosyl-tRNA synthetase: GN303_01535.
- L-Alanine => L-Alanyl-tRNA. ATP + L-Alanine + tRNA(Ala) <=> AMP + Diphosphate + L-Alanyl-tRNA (R03038, EC 6.1.1.7). Catalysed by alanyl-tRNA synthetase: alaS (GN303_06290).
- L-Arginine => L-Arginyl-tRNA(Arg). ATP + L-Arginine + tRNA(Arg) <=> AMP + Diphosphate + L-Arginyl-tRNA(Arg) (R03646, EC 6.1.1.19). Catalysed by arginyl-tRNA synthetase: GN303_01465.
- L-Asparaginyl-tRNA(Asn) => L-Aspartyl-tRNA(Asn). L-Asparaginyl-tRNA(Asn) + L-Glutamate + Orthophosphate + ADP <=> L-Aspartyl-tRNA(Asn) + L-Glutamine + ATP + H2O (R04212, EC 6.3.5.6). Catalysed by aspartyl-tRNA(Asn)/glutamyl-tRNA(Gln) amidotransferase subunit A: gatA (GN303_01905); aspartyl-tRNA(Asn)/glutamyl-tRNA(Gln) amidotransferase subunit B: gatB (GN303_01910); aspartyl-tRNA(Asn)/glutamyl-tRNA(Gln) amidotransferase subunit C: gatC (GN303_01900).
- L-Cysteine => L-Cysteinyl-tRNA(Cys). ATP + L-Cysteine + tRNA(Cys) <=> AMP + Diphosphate + L-Cysteinyl-tRNA(Cys) (R03650, EC 6.1.1.16). Catalysed by cysteinyl-tRNA synthetase: GN303_04820.
- Glutaminyl-tRNA => L-Glutamyl-tRNA(Gln). Glutaminyl-tRNA + L-Glutamate + Orthophosphate + ADP <=> L-Glutamyl-tRNA(Gln) + L-Glutamine + ATP + H2O (R03905, EC 6.3.5.7). Catalysed by aspartyl-tRNA(Asn)/glutamyl-tRNA(Gln) amidotransferase subunit A: gatA; aspartyl-tRNA(Asn)/glutamyl-tRNA(Gln) amidotransferase subunit B: gatB; aspartyl-tRNA(Asn)/glutamyl-tRNA(Gln) amidotransferase subunit C: gatC.
- Glycine => Glycyl-tRNA(Gly). ATP + Glycine + tRNA(Gly) <=> AMP + Diphosphate + Glycyl-tRNA(Gly) (R03654, EC 6.1.1.14). Catalysed by glycyl-tRNA synthetase alpha chain: GN303_06310; glycyl-tRNA synthetase beta chain: GN303_06315.
- L-Histidine => L-Histidyl-tRNA(His). ATP + L-Histidine + tRNA(His) <=> AMP + Diphosphate + L-Histidyl-tRNA(His) (R03655, EC 6.1.1.21). Catalysed by histidyl-tRNA synthetase: GN303_00985.
- L-Isoleucine => L-Isoleucyl-tRNA(Ile). ATP + L-Isoleucine + tRNA(Ile) <=> AMP + Diphosphate + L-Isoleucyl-tRNA(Ile) (R03656, EC 6.1.1.5). Catalysed by isoleucyl-tRNA synthetase: GN303_06070.
- L-Leucine => L-Leucyl-tRNA. ATP + L-Leucine + tRNA(Leu) <=> AMP + Diphosphate + L-Leucyl-tRNA (R03657, EC 6.1.1.4). Catalysed by leucyl-tRNA synthetase: GN303_01670.
- L-Lysine => L-Lysyl-tRNA. ATP + L-Lysine + tRNA(Lys) <=> AMP + Diphosphate + L-Lysyl-tRNA (R03658, EC 6.1.1.6). Catalysed by lysyl-tRNA synthetase, class I: GN303_05580.
- L-Methionine => L-Methionyl-tRNA. ATP + L-Methionine + tRNA(Met) <=> AMP + Diphosphate + L-Methionyl-tRNA (R03659, EC 6.1.1.10). Catalysed by methionyl-tRNA synthetase: GN303_04170.
- L-Methionyl-tRNA + 10-Formyltetrahydrofolate <=> Tetrahydrofolate + N-Formylmethionyl-tRNA (R03940, EC 2.1.2.9). Catalysed by methionyl-tRNA formyltransferase: GN303_05275.
- L-Phenylalanine => L-Phenylalanyl-tRNA(Phe). ATP + L-Phenylalanine + tRNA(Phe) <=> AMP + Diphosphate + L-Phenylalanyl-tRNA(Phe) (R03660, EC 6.1.1.20). Catalysed by phenylalanyl-tRNA synthetase alpha chain: pheS (GN303_03605); phenylalanyl-tRNA synthetase beta chain: GN303_03610.
- L-Proline => L-Prolyl-tRNA(Pro). ATP + L-Proline + tRNA(Pro) <=> AMP + Diphosphate + L-Prolyl-tRNA(Pro) (R03661, EC 6.1.1.15). Catalysed by prolyl-tRNA synthetase: GN303_04100.
- L-Serine => L-Seryl-tRNA(Ser). ATP + L-Serine + tRNA(Ser) <=> AMP + Diphosphate + L-Seryl-tRNA(Ser) (R03662, EC 6.1.1.11). Catalysed by seryl-tRNA synthetase: serS (GN303_01495).
- L-Threonine => L-Threonyl-tRNA(Thr). ATP + L-Threonine + tRNA(Thr) <=> AMP + Diphosphate + L-Threonyl-tRNA(Thr) (R03663, EC 6.1.1.3). Catalysed by threonyl-tRNA synthetase: thrS (GN303_06330).
- L-Tryptophan => L-Tryptophanyl-tRNA(Trp). ATP + L-Tryptophan + tRNA(Trp) <=> AMP + Diphosphate + L-Tryptophanyl-tRNA(Trp) (R03664, EC 6.1.1.2). Catalysed by tryptophanyl-tRNA synthetase: trpS (GN303_00905).
- L-Valine => L-Valyl-tRNA(Val). ATP + L-Valine + tRNA(Val) <=> AMP + Diphosphate + L-Valyl-tRNA(Val) (R03665, EC 6.1.1.9). Catalysed by valyl-tRNA synthetase: GN303_04405.
- L-Aspartate => L-Aspartyl-tRNA(Asp). tRNA(Asp) + L-Aspartate + ATP <=> L-Aspartyl-tRNA(Asp) + Diphosphate + AMP (R05577, EC 6.1.1.12). Catalysed by aspartyl-tRNA synthetase: aspS (GN303_06210).
- L-Glutamate => L-Glutamyl-tRNA(Glu). tRNA(Glu) + L-Glutamate + ATP <=> L-Glutamyl-tRNA(Glu) + Diphosphate + AMP (R05578, EC 6.1.1.17). Catalysed by glutamyl-tRNA synthetase: GN303_05865, GN303_05980.
- L-Serine => L-Seryl-tRNA(Sec). ATP + L-Serine + tRNA(Sec) <=> AMP + Diphosphate + L-Seryl-tRNA(Sec) (R08218, EC 6.1.1.11). Catalysed by seryl-tRNA synthetase: serS.

## Other genes on the map
- GN303_00090: tRNA-Ala [K14218]
- GN303_00790: tRNA-Ala [K14218]
- GN303_01035: tRNA-Ala [K14218]
- GN303_01325: tRNA-Ala [K14218]
- GN303_07795: tRNA-Ala [K14218]
- GN303_08610: tRNA-Ala [K14218]
- GN303_00695: tRNA-Arg [K14219]
- GN303_05050: tRNA-Arg [K14219]
- GN303_07010: tRNA-Arg [K14219]
- GN303_01145: tRNA-Asn [K14220]
- GN303_04015: tRNA-Asp [K14221]
- GN303_04420: tRNA-Cys [K14222]
- GN303_01170: tRNA-Gln [K14223]
- GN303_04785: tRNA-Gln [K14223]
- GN303_01100: tRNA-Glu [K14224]
- GN303_01650: tRNA-Glu [K14224]
- GN303_00280: tRNA-Gly [K14225]
- GN303_02765: tRNA-Gly [K14225]
- GN303_07740: tRNA-Gly [K14225]
- GN303_01575: tRNA-His [K14226]
- GN303_00785: tRNA-Ile [K14227]
- GN303_01030: tRNA-Ile [K14227]
- GN303_01320: tRNA-Ile [K14227]
- GN303_07800: tRNA-Ile [K14227]
- GN303_00865: tRNA-Leu [K14228]
- GN303_01605: tRNA-Leu [K14228]
- GN303_03690: tRNA-Leu [K14228]
- GN303_03980: tRNA-Leu [K14228]
- GN303_08185: tRNA-Leu [K14228]
- GN303_03460: tRNA-Lys [K14229]
- GN303_08405: tRNA-Lys [K14229]
- GN303_00810: tRNA-Met [K14230]
- GN303_01005: tRNA-Met [K14230]
- GN303_01055: tRNA-Met [K14230]
- GN303_01345: tRNA-Met [K14230]
- GN303_02590: tRNA-Ile [K14230]
- GN303_07775: tRNA-Met [K14230]
- GN303_01385: tRNA-Phe [K14231]
- GN303_03880: tRNA-Pro [K14232]
- GN303_05040: tRNA-Pro [K14232]
- GN303_01915: tRNA-Ser [K14233]
- GN303_03630: tRNA-Ser [K14233]
- GN303_05810: tRNA-Ser [K14233]
- GN303_07060: tRNA-Ser [K14233]
- GN303_01010: tRNA-Thr [K14234]
- GN303_02280: tRNA-Thr [K14234]
- GN303_07760: tRNA-Thr [K14234]
- GN303_07745: tRNA-Trp [K14235]
- GN303_02080: tRNA-Tyr [K14236]
- GN303_04010: tRNA-Val [K14237]
- GN303_04135: tRNA-Val [K14237]
